L-valine biosynthesis in Pseudohalioglobus sediminis

Class: Amino-acid biosynthesis. Proteins placed by automatic annotation (unreviewed entries).

Sub-pathway: L-valine from pyruvate
Step 1 of 4: acetolactate synthase (EC 2.2.1.6). Genes: F0M18_17665 (A0A5B0WMN2), ilvN (F0M18_17660, A0A5B0WQR8)
  2 pyruvate + H(+) = (2S)-2-acetolactate + CO2 [RHEA:25249]
Step 2 of 4: ketol-acid reductoisomerase (NADP(+)) (EC 1.1.1.86); ketol-acid reductoisomerase [NAD(P)(+)] (EC 1.1.1.383). Genes: ilvC (F0M18_17655, A0A5B0WPE9)
  (2R)-2,3-dihydroxy-3-methylbutanoate + NADP(+) = (2S)-2-acetolactate + NADPH + H(+) [RHEA:22068]
  (2R,3R)-2,3-dihydroxy-3-methylpentanoate + NADP(+) = (S)-2-ethyl-2-hydroxy-3-oxobutanoate + NADPH + H(+) [RHEA:13493]
Step 3 of 4: dihydroxy-acid dehydratase (EC 4.2.1.9). Genes: ilvD (F0M18_10035, A0A5B0WXV7)
  (2R)-2,3-dihydroxy-3-methylbutanoate = 3-methyl-2-oxobutanoate + H2O [RHEA:24809]
  (2R,3R)-2,3-dihydroxy-3-methylpentanoate = (S)-3-methyl-2-oxopentanoate + H2O [RHEA:27694]
Step 3 of 4: dihydroxy-acid dehydratase (EC 4.2.1.9). Genes: ilvD (F0M18_12395, A0A5B0WU38)
  (2R,3R)-2,3-dihydroxy-3-methylpentanoate = (S)-3-methyl-2-oxopentanoate + H2O [RHEA:27694]
  (2R)-2,3-dihydroxy-3-methylbutanoate = 3-methyl-2-oxobutanoate + H2O [RHEA:24809]
Step 4 of 4: branched-chain-amino-acid transaminase (EC 2.6.1.42). Genes: F0M18_14915 (A0A5B0WT20)
  L-valine + 2-oxoglutarate = 3-methyl-2-oxobutanoate + L-glutamate [RHEA:24813]
  L-leucine + 2-oxoglutarate = 4-methyl-2-oxopentanoate + L-glutamate [RHEA:18321]
  L-isoleucine + 2-oxoglutarate = (S)-3-methyl-2-oxopentanoate + L-glutamate [RHEA:24801]
